Organism: Couchioplanes caeruleus subsp. caeruleus. Proteins placed by automatic annotation (unreviewed entries).

Member: UDP-glucose--hexose-1-phosphate uridylyltransferase (EC 2.7.7.12). Genes: BG844_21970 (A0A1K0FH95)
  alpha-D-galactose 1-phosphate + UDP-alpha-D-glucose = alpha-D-glucose 1-phosphate + UDP-alpha-D-galactose [RHEA:13989]
Member: UDP-glucose 4-epimerase (EC 5.1.3.2). Genes: BG844_26850 (A0A1K0FF39), BG844_03145 (A0A1K0FSC5)
  UDP-alpha-D-glucose = UDP-alpha-D-galactose [RHEA:22168]

Pathway: galactose metabolism (carbohydrate metabolism) in Couchioplanes caeruleus subsp. caeruleus.
